Erythritol degradation in Falsochrobactrum ovis

Class: Carbohydrate metabolism. Proteins placed by automatic annotation (unreviewed entries).

Member: L-erythrulose-1-phosphate isomerase (EC 5.3.1.33). Genes: C7374_103263 (A0A364JWU4), tpiA (C7374_102367, A0A364JY30)
  L-erythrulose 1-phosphate = D-erythrulose 4-phosphate [RHEA:49588]
